UMP biosynthesis via de novo pathway in Ruminococcus bovis

Class: Pyrimidine metabolism. Proteins placed by automatic annotation (unreviewed entries).

Sub-pathway: (S)-dihydroorotate from bicarbonate
Step 1 of 3: carbamoyl-phosphate synthase (glutamine-hydrolyzing) (EC 6.3.5.5); glutaminase (EC 3.5.1.2). Genes: carA (E5Z56_07315, A0A4P8XYA1)
  hydrogencarbonate + L-glutamine + 2 ATP + H2O = carbamoyl phosphate + L-glutamate + 2 ADP + phosphate + 2 H(+) [RHEA:18633]
  L-glutamine + H2O = L-glutamate + NH4(+) [RHEA:15889]
Step 1 of 3: carbamoyl-phosphate synthase (glutamine-hydrolyzing) (EC 6.3.5.5); carbamoyl-phosphate synthase (ammonia) (EC 6.3.4.16). Genes: carB (E5Z56_07310, A0A4P8Y1W6)
  hydrogencarbonate + L-glutamine + 2 ATP + H2O = carbamoyl phosphate + L-glutamate + 2 ADP + phosphate + 2 H(+) [RHEA:18633]
  hydrogencarbonate + NH4(+) + 2 ATP = carbamoyl phosphate + 2 ADP + phosphate + 2 H(+) [RHEA:18029]
Step 2 of 3: aspartate carbamoyltransferase (EC 2.1.3.2). Genes: pyrB (E5Z56_09610, A0A4P8XX38)
  carbamoyl phosphate + L-aspartate = N-carbamoyl-L-aspartate + phosphate + H(+) [RHEA:20013]
Step 3 of 3: dihydroorotase (EC 3.5.2.3). Genes: pyrC (E5Z56_06285, A0A4P8XXT9)
  (S)-dihydroorotate + H2O = N-carbamoyl-L-aspartate + H(+) [RHEA:24296]

Sub-pathway: orotate from (S)-dihydroorotate (NAD(+) route)
Step 1 of 1: dihydroorotate dehydrogenase (NAD(+)) (EC 1.3.1.14). Genes: pyrD (E5Z56_03100, A0A4P8XZT0)
  (S)-dihydroorotate + NAD(+) = orotate + NADH + H(+) [RHEA:13513]
  (S)-dihydroorotate + A = orotate + AH2 [RHEA:18073]

Sub-pathway: UMP from orotate
Step 1 of 2: orotate phosphoribosyltransferase (EC 2.4.2.10). Genes: pyrE (E5Z56_06290, A0A4V1G550)
  orotidine 5'-phosphate + diphosphate = orotate + 5-phospho-alpha-D-ribose 1-diphosphate [RHEA:10380]
Step 2 of 2: orotidine-5'-phosphate decarboxylase (EC 4.1.1.23). Genes: pyrF (E5Z56_06295, A0A4P8XX00)
  orotidine 5'-phosphate + H(+) = UMP + CO2 [RHEA:11596]

Not placed at a step:
Other members. Genes: pyrK (E5Z56_03105, A0A4P8XWC6)
